Alpha-ribazole biosynthesis in Caballeronia fortuita

Class: Nucleoside biosynthesis. Proteins placed by automatic annotation (unreviewed entries).

Sub-pathway: alpha-ribazole from 5,6-dimethylbenzimidazole
Step 1 of 2: nicotinate-nucleotide--dimethylbenzimidazole phosphoribosyltransferase (EC 2.4.2.21). Genes: cobT (AWB77_03358, A0A158BX58)
  5,6-dimethylbenzimidazole + nicotinate beta-D-ribonucleotide = alpha-ribazole 5'-phosphate + nicotinate + H(+) [RHEA:11196]
